# Vesicle trafficking > Golgi-ER retrograde trafficking > vesicle tethering > COG tethering complex > component COG4

Organism: Brassica napus
Source: MapMan bin assignment (PLAZA 5.0)

Genes assigned to this bin (7):
A03p50140 A03p31630 C02p38430 A08p28600 A07p33310 A05p28430 C03p38630

Identifier: 22.2.3.1.4
Parent bin: Vesicle trafficking > Golgi-ER retrograde trafficking > vesicle tethering > COG tethering complex
